Organism: Aspergillus saccharolyticus JOP 1030-1. Proteins placed by automatic annotation (unreviewed entries).

Sub-pathway: alpha-D-mannose 1-phosphate from D-fructose 6-phosphate
Step 1 of 2: mannose-6-phosphate isomerase (EC 5.3.1.8). Genes: BP01DRAFT_354547 (A0A318ZIE7), BP01DRAFT_353539 (A0A318ZVK7)
  D-mannose 6-phosphate = D-fructose 6-phosphate [RHEA:12356]
Step 2 of 2: phosphomannomutase (EC 5.4.2.8). Genes: BP01DRAFT_330632 (A0A318ZIJ4)
  alpha-D-mannose 1-phosphate = D-mannose 6-phosphate [RHEA:11140]

Sub-pathway: GDP-alpha-D-mannose from alpha-D-mannose 1-phosphate (GTP route)
Step 1 of 1: mannose-1-phosphate guanylyltransferase (EC 2.7.7.13). Genes: BP01DRAFT_339390 (A0A319AHF6)
  alpha-D-mannose 1-phosphate + GTP + H(+) = GDP-alpha-D-mannose + diphosphate [RHEA:15229]

Pathway: GDP-alpha-D-mannose biosynthesis (nucleotide-sugar biosynthesis) in Aspergillus saccharolyticus JOP 1030-1.
